MapMan bin: Amino acid metabolism > biosynthesis > aspartate family > aspartate-derived amino acids
Species: Panicum hallii
Database: MapMan bin assignment (PLAZA 5.0)
Identifier: 4.1.2.2
Parent bin: Amino acid metabolism > biosynthesis > aspartate family
Child terms with annotated genes: Amino acid metabolism > biosynthesis > aspartate family > aspartate-derived amino acids > aspartate kinase (3); Amino acid metabolism > biosynthesis > aspartate family > aspartate-derived amino acids > aspartate-semialdehyde dehydrogenase (1); Amino acid metabolism > biosynthesis > aspartate family > aspartate-derived amino acids > lysine (10); Amino acid metabolism > biosynthesis > aspartate family > aspartate-derived amino acids > bifunctional homoserine dehydrogenase and aspartate kinase (1); Amino acid metabolism > biosynthesis > aspartate family > aspartate-derived amino acids > homoserine kinase (1); Amino acid metabolism > biosynthesis > aspartate family > aspartate-derived amino acids > methionine (18); Amino acid metabolism > biosynthesis > aspartate family > aspartate-derived amino acids > threonine (2); Amino acid metabolism > biosynthesis > aspartate family > aspartate-derived amino acids > isoleucine (12)

Amino acid metabolism > biosynthesis > aspartate family > aspartate-derived amino acids > aspartate kinase (3):
Pahal.2G102800 Pahal.9G010300 Pahal.5G032800

Amino acid metabolism > biosynthesis > aspartate family > aspartate-derived amino acids > aspartate-semialdehyde dehydrogenase (1):
- Pahal.9G078700

Amino acid metabolism > biosynthesis > aspartate family > aspartate-derived amino acids > lysine (10):
Pahal.1G223300, Pahal.2G447300, Pahal.3G465200, Pahal.3G484400, Pahal.4G057700, Pahal.4G156400, Pahal.7G262000, Pahal.8G119450, Pahal.9G497600, Pahal.9G534100

Amino acid metabolism > biosynthesis > aspartate family > aspartate-derived amino acids > bifunctional homoserine dehydrogenase and aspartate kinase (1):
Pahal.2G210000

Amino acid metabolism > biosynthesis > aspartate family > aspartate-derived amino acids > homoserine kinase (1):
- Pahal.1G461000

Amino acid metabolism > biosynthesis > aspartate family > aspartate-derived amino acids > methionine (18):
- Pahal.3G085300
- Pahal.3G491400
- Pahal.3G503700
- Pahal.4G308300
- Pahal.4G353200
- Pahal.5G437400
- Pahal.7G103700
- Pahal.7G331800
- Pahal.8G121000
- Pahal.8G144400
- Pahal.8G148400
- Pahal.9G146700
- Pahal.9G244300
- Pahal.9G244400
- Pahal.9G297600
- Pahal.9G449800
- Pahal.9G550900
- Pahal.9G596000

Amino acid metabolism > biosynthesis > aspartate family > aspartate-derived amino acids > threonine (2):
- Pahal.5G196200
- Pahal.3G192300

Amino acid metabolism > biosynthesis > aspartate family > aspartate-derived amino acids > isoleucine (12):
Pahal.6G304000, Pahal.5G224200, Pahal.9G394500, Pahal.2G388500, Pahal.1G300600, Pahal.9G188000, Pahal.7G250800, Pahal.9G544800, Pahal.9G639700, Pahal.3G172700, Pahal.1G242700, Pahal.8G064900
